# Solute transport > channels > VIC superfamily > voltage-gated potassium cation channel (AKT/SKOR/GORK)

Organism: Trochodendron aralioides
Source: MapMan bin assignment (PLAZA 5.0)

Genes assigned to this bin (14):
TAR365G0554, TAR381G0243, TAR381G1474, TAR383G0020, TAR383G0499, TAR601G0001, TAR622G1401, TAR624G1437, TAR625G0019, TAR625G0188, TAR625G1082, TAR625G1259, TAR627G1050, TAR629G2508

Identifier: 24.3.2.2
Parent bin: Solute transport > channels > VIC superfamily
